Gluconeogenesis in Prosthecobacter fusiformis

Class: Carbohydrate biosynthesis. Proteins placed by automatic annotation (unreviewed entries).

Member: phosphoenolpyruvate carboxykinase (GTP) (EC 4.1.1.32). Genes: pckG (EI77_02789, A0A4R7RY27)
  oxaloacetate + GTP = phosphoenolpyruvate + GDP + CO2 [RHEA:10388]
Member: glucose-6-phosphate isomerase (EC 5.3.1.9). Genes: pgi (EI77_02925, A0A4R7RWE2)
  alpha-D-glucose 6-phosphate = beta-D-fructose 6-phosphate [RHEA:11816]
Member: triose-phosphate isomerase (EC 5.3.1.1). Genes: tpiA (EI77_01969, A0A4R7RYC7)
  D-glyceraldehyde 3-phosphate = dihydroxyacetone phosphate [RHEA:18585]
Member: pyruvate carboxylase (EC 6.4.1.1). Genes: EI77_03407 (A0A4R7RQY8)
  hydrogencarbonate + pyruvate + ATP = oxaloacetate + ADP + phosphate + H(+) [RHEA:20844]
